Organism: Lotus japonicus
Source: MapMan bin assignment (MapMan store resource 543)

Genes assigned to this bin (2):
- lotjagi2g1v0299200
- lotjagi1g1v0193500

MapMan bin: Protein biosynthesis > translation elongation > eEF5 poly-P/G elongation factor activity > poly-P/G elongation factor (eEF5/eIF5A)
Identifier: 17.4.3.1
Parent bin: Protein biosynthesis > translation elongation > eEF5 poly-P/G elongation factor activity
